Benzoate degradation - Mesoterricola silvestris
KEGG pathway msil00362
Organism: Mesoterricola silvestris (Prokaryotes > Bacteria > Acidobacteriota > Mesoterricola)
Derived from the reference map by orthology, which does not show that the pathway is active here.
Only part of this genome's gene assignments is listed here.
Class: Metabolism > Xenobiotics biodegradation and metabolism

Reactions
- 2-Oxo-2,3-dihydrofuran-5-acetate => 3-Oxoadipate. 2-Oxo-2,3-dihydrofuran-5-acetate + H2O <=> 3-Oxoadipate (R02991, EC 3.1.1.24). Catalysed by 3-oxoadipate enol-lactonase: catD (METEAL_17780).
- 3-Oxoadipyl-CoA => Succinyl-CoA + Acetyl-CoA. Succinyl-CoA + Acetyl-CoA <=> CoA + 3-Oxoadipyl-CoA (R00829, EC 2.3.1.16). Catalysed by acetyl-CoA acyltransferase: fadA (METEAL_11250).
- 2-Carboxy-2,5-dihydro-5-oxofuran-2-acetate <=> 2-Oxo-2,3-dihydrofuran-5-acetate. 2-Carboxy-2,5-dihydro-5-oxofuran-2-acetate <=> 2-Oxo-2,3-dihydrofuran-5-acetate + CO2 (R03470, EC 4.1.1.44). Catalysed by 4-carboxymuconolactone decarboxylase: METEAL_19310.
- 3-Hydroxypimeloyl-CoA => 3-Oxopimeloyl-CoA. 3-Hydroxypimeloyl-CoA + NAD+ <=> 3-Oxopimeloyl-CoA + NADH + H+ (R05305, EC 1.1.1.35). Catalysed by 3-hydroxyacyl-CoA dehydrogenase / enoyl-CoA hydratase / 3-hydroxybutyryl-CoA epimerase / enoyl-CoA isomerase: fadB (METEAL_11260).
- 3-Oxopimeloyl-CoA => Glutaryl-CoA. 3-Oxopimeloyl-CoA + CoA <=> Glutaryl-CoA + Acetyl-CoA (R05586, EC 2.3.1.16). Catalysed by acetyl-CoA acyltransferase: fadA.
- Glutaryl-CoA => Crotonoyl-CoA. Glutaryl-CoA + Electron-transferring flavoprotein <=> Crotonoyl-CoA + Reduced electron-transferring flavoprotein + CO2 (R02488, EC 1.3.8.6). Catalysed by glutaryl-CoA dehydrogenase: gcdH (METEAL_34480).
- Crotonoyl-CoA => (S)-3-Hydroxybutanoyl-CoA. (S)-3-Hydroxybutanoyl-CoA <=> Crotonoyl-CoA + H2O (R03026, EC 4.2.1.17). Catalysed by 3-hydroxyacyl-CoA dehydrogenase / enoyl-CoA hydratase / 3-hydroxybutyryl-CoA epimerase / enoyl-CoA isomerase: fadB.
- (S)-3-Hydroxybutanoyl-CoA => Acetoacetyl-CoA. (S)-3-Hydroxybutanoyl-CoA + NADP+ <=> Acetoacetyl-CoA + NADPH + H+ (R01976, EC 1.1.1.157). Catalysed by 3-hydroxybutyryl-CoA dehydrogenase: METEAL_04100.
- Acetoacetyl-CoA => Acetyl-CoA. 2 Acetyl-CoA <=> CoA + Acetoacetyl-CoA (R00238, EC 2.3.1.16, 2.3.1.9). Catalysed by acetyl-CoA C-acetyltransferase: METEAL_04090, METEAL_05070, METEAL_32090; acetyl-CoA acyltransferase: fadA.
